IMP biosynthesis via de novo pathway in Roseovarius pacificus

Class: Purine metabolism. Proteins placed by automatic annotation (unreviewed entries).

Sub-pathway: IMP from 5-formamido-1-(5-phospho-D-ribosyl)imidazole-4-carboxamide
Step 1 of 1: IMP cyclohydrolase (EC 3.5.4.10); phosphoribosylaminoimidazolecarboxamide formyltransferase (EC 2.1.2.3). Genes: purH (SAMN05444398_11433, A0A1M7HZC7)
  IMP + H2O = 5-formamido-1-(5-phospho-D-ribosyl)imidazole-4-carboxamide [RHEA:18445]
  (6R)-10-formyltetrahydrofolate + 5-amino-1-(5-phospho-beta-D-ribosyl)imidazole-4-carboxamide = 5-formamido-1-(5-phospho-D-ribosyl)imidazole-4-carboxamide + (6S)-5,6,7,8-tetrahydrofolate [RHEA:22192]

Sub-pathway: N(1)-(5-phospho-D-ribosyl)glycinamide from 5-phospho-alpha-D-ribose 1-diphosphate
Step 1 of 2: amidophosphoribosyltransferase (EC 2.4.2.14). Genes: purF (SAMN05444398_101392, A0A1M6XE90)
  5-phospho-beta-D-ribosylamine + L-glutamate + diphosphate = 5-phospho-alpha-D-ribose 1-diphosphate + L-glutamine + H2O [RHEA:14905]
Step 2 of 2: phosphoribosylamine--glycine ligase (EC 6.3.4.13). Genes: purD (SAMN05444398_105170, A0A1M7D9I1)
  5-phospho-beta-D-ribosylamine + glycine + ATP = N(1)-(5-phospho-beta-D-ribosyl)glycinamide + ADP + phosphate + H(+) [RHEA:17453]

Sub-pathway: N(2)-formyl-N(1)-(5-phospho-D-ribosyl)glycinamide from N(1)-(5-phospho-D-ribosyl)glycinamide (10-formyl THF route)
Step 1 of 1: phosphoribosylglycinamide formyltransferase 1 (EC 2.1.2.2). Genes: purN (SAMN05444398_101312, A0A1M6X7E7)
  N(1)-(5-phospho-beta-D-ribosyl)glycinamide + (6R)-10-formyltetrahydrofolate = N(2)-formyl-N(1)-(5-phospho-beta-D-ribosyl)glycinamide + (6S)-5,6,7,8-tetrahydrofolate + H(+) [RHEA:15053]

Sub-pathway: 5-amino-1-(5-phospho-D-ribosyl)imidazole from N(2)-formyl-N(1)-(5-phospho-D-ribosyl)glycinamide
Step 1 of 2: phosphoribosylformylglycinamidine synthase (EC 6.3.5.3). Genes: purS (SAMN05444398_101302, A0A1M6X6C2), purL (SAMN05444398_101467, A0A1M6XL14)
  N(2)-formyl-N(1)-(5-phospho-beta-D-ribosyl)glycinamide + L-glutamine + ATP + H2O = 2-formamido-N(1)-(5-O-phospho-beta-D-ribosyl)acetamidine + L-glutamate + ADP + phosphate + H(+) [RHEA:17129]
Step 1 of 2: phosphoribosylformylglycinamidine synthase (EC 6.3.5.3); glutaminase (EC 3.5.1.2). Genes: purQ (SAMN05444398_101301, A0A1M6X645)
  N(2)-formyl-N(1)-(5-phospho-beta-D-ribosyl)glycinamide + L-glutamine + ATP + H2O = 2-formamido-N(1)-(5-O-phospho-beta-D-ribosyl)acetamidine + L-glutamate + ADP + phosphate + H(+) [RHEA:17129]
  L-glutamine + H2O = L-glutamate + NH4(+) [RHEA:15889]
Step 2 of 2: phosphoribosylformylglycinamidine cyclo-ligase (EC 6.3.3.1). Genes: purM (SAMN05444398_101313, A0A1M6X7H4)
  2-formamido-N(1)-(5-O-phospho-beta-D-ribosyl)acetamidine + ATP = 5-amino-1-(5-phospho-beta-D-ribosyl)imidazole + ADP + phosphate + H(+) [RHEA:23032]

Sub-pathway: 5-amino-1-(5-phospho-D-ribosyl)imidazole-4-carboxylate from 5-amino-1-(5-phospho-D-ribosyl)imidazole (N5-CAIR route)
Step 1 of 2: 5-(carboxyamino)imidazole ribonucleotide synthase (EC 6.3.4.18). Genes: purK (SAMN05444398_10374, A0A1M7B387)
  5-amino-1-(5-phospho-beta-D-ribosyl)imidazole + hydrogencarbonate + ATP = 5-carboxyamino-1-(5-phospho-D-ribosyl)imidazole + ADP + phosphate + 2 H(+) [RHEA:19317]
Step 2 of 2: 5-(carboxyamino)imidazole ribonucleotide mutase (EC 5.4.99.18). Genes: purE (SAMN05444398_10373, A0A1M7B383)
  5-carboxyamino-1-(5-phospho-D-ribosyl)imidazole + H(+) = 5-amino-1-(5-phospho-D-ribosyl)imidazole-4-carboxylate [RHEA:13193]

Sub-pathway: 5-amino-1-(5-phospho-D-ribosyl)imidazole-4-carboxamide from 5-amino-1-(5-phospho-D-ribosyl)imidazole-4-carboxylate
Step 1 of 2: phosphoribosylaminoimidazolesuccinocarboxamide synthase (EC 6.3.2.6). Genes: purC (SAMN05444398_101303, A0A1M6X6M0)
  5-amino-1-(5-phospho-D-ribosyl)imidazole-4-carboxylate + L-aspartate + ATP = (2S)-2-[5-amino-1-(5-phospho-beta-D-ribosyl)imidazole-4-carboxamido]succinate + ADP + phosphate + 2 H(+) [RHEA:22628]
Step 2 of 2: adenylosuccinate lyase (EC 4.3.2.2). Genes: SAMN05444398_10793 (A0A1M7EJG1)
  (2S)-2-[5-amino-1-(5-phospho-beta-D-ribosyl)imidazole-4-carboxamido]succinate = 5-amino-1-(5-phospho-beta-D-ribosyl)imidazole-4-carboxamide + fumarate [RHEA:23920]
  N(6)-(1,2-dicarboxyethyl)-AMP = fumarate + AMP [RHEA:16853]
